A KEGG organism pathway
Organism: Panicum virgatum (switchgrass) (Eukaryotes > Plants > Monocots > Grass family)
Genes are placed on KEGG's reference pathway by orthology. The organism may not use every step.

## Genes
120643531: phosphatidylinositol 4-phosphate 5-kinase 6-like [K00889; EC 2.7.1.68]
120650052: phosphatidylinositol 4-phosphate 5-kinase 1-like [K00889; EC 2.7.1.68]
120650070: phosphatidylinositol 4-phosphate 5-kinase 1-like [K00889; EC 2.7.1.68]
120650605: phosphatidylinositol 4-phosphate 5-kinase 9-like [K00889; EC 2.7.1.68]
120652312: phosphatidylinositol 4-phosphate 5-kinase 6-like isoform X1 [K00889; EC 2.7.1.68]
120652939: phosphatidylinositol 4-phosphate 5-kinase 2-like isoform X1 [K00889; EC 2.7.1.68]
120662075: phosphatidylinositol 4-phosphate 5-kinase 6-like [K00889; EC 2.7.1.68]
120667331: phosphatidylinositol 4-phosphate 5-kinase 6-like isoform X1 [K00889; EC 2.7.1.68]
120668957: phosphatidylinositol 4-phosphate 5-kinase 9-like [K00889; EC 2.7.1.68]
120686200: phosphatidylinositol 4-phosphate 5-kinase 6-like [K00889; EC 2.7.1.68]
120687588: phosphatidylinositol 4-phosphate 5-kinase 1-like isoform X1 [K00889; EC 2.7.1.68]
120687867: phosphatidylinositol 4-phosphate 5-kinase 9-like [K00889; EC 2.7.1.68]
120690371: phosphatidylinositol 4-phosphate 5-kinase 1-like [K00889; EC 2.7.1.68]
120690920: phosphatidylinositol 4-phosphate 5-kinase 2-like [K00889; EC 2.7.1.68]
120694744: phosphatidylinositol 4-phosphate 5-kinase 6-like [K00889; EC 2.7.1.68]
120696679: phosphatidylinositol 4-phosphate 5-kinase 6-like [K00889; EC 2.7.1.68]
120704600: phosphatidylinositol 4-phosphate 5-kinase 9-like [K00889; EC 2.7.1.68]
120644967: phospholipase D alpha 2-like [K01115; EC 3.1.4.4]
120647540: phospholipase D beta 1-like isoform X1 [K01115; EC 3.1.4.4]
120649149: phospholipase D delta-like [K01115; EC 3.1.4.4]
120651899: phospholipase D gamma 1-like [K01115; EC 3.1.4.4]
120652155: phospholipase D alpha 1-like isoform X1 [K01115; EC 3.1.4.4]
120658222: phospholipase D delta-like [K01115; EC 3.1.4.4]
120659685: phospholipase D delta-like isoform X1 [K01115; EC 3.1.4.4]
120664267: phospholipase D alpha 1-like [K01115; EC 3.1.4.4]
120665751: phospholipase D zeta 1-like isoform X1 [K01115; EC 3.1.4.4]
120669674: phospholipase D alpha 2-like isoform X1 [K01115; EC 3.1.4.4]
120673765: phospholipase D zeta 1-like isoform X1 [K01115; EC 3.1.4.4]
120673941: phospholipase D alpha 1 [K01115; EC 3.1.4.4]
120685807: phospholipase D delta-like [K01115; EC 3.1.4.4]
120687818: phospholipase D gamma 1-like isoform X1 [K01115; EC 3.1.4.4]
120690819: phospholipase D beta 1-like isoform X1 [K01115; EC 3.1.4.4]
120690858: phospholipase D delta-like [K01115; EC 3.1.4.4]
120692320: phospholipase D alpha 1-like isoform X1 [K01115; EC 3.1.4.4]
120695669: phospholipase D alpha 1-like [K01115; EC 3.1.4.4]
120698988: phospholipase D zeta 1-like isoform X1 [K01115; EC 3.1.4.4]
120703857: phospholipase D alpha 2 isoform X1 [K01115; EC 3.1.4.4]
120705844: phospholipase D alpha 1-like [K01115; EC 3.1.4.4]
120706713: phospholipase D zeta 1-like isoform X1 [K01115; EC 3.1.4.4]
120641184: dynamin-2A-like [K01528; EC 3.6.5.5]
120657185: dynamin-2A-like [K01528; EC 3.6.5.5]
120669614: dynamin-2A-like [K01528; EC 3.6.5.5]
120678130: dynamin-2A-like [K01528; EC 3.6.5.5]
120702992: dynamin-2A-like [K01528; EC 3.6.5.5]
120639773: heat shock cognate 70 kDa protein 2-like [K03283]
120645200: heat shock cognate 70 kDa protein 2-like [K03283]
120649276: heat shock cognate 70 kDa protein 2 [K03283]
120652816: heat shock cognate 70 kDa protein-like [K03283]
120652818: heat shock cognate 70 kDa protein-like [K03283]
120652825: heat shock cognate 70 kDa protein-like [K03283]
120652827: heat shock 70 kDa protein 18-like [K03283]
120652829: heat shock cognate 70 kDa protein-like [K03283]
120663855: stromal 70 kDa heat shock-related protein [K03283]
120665245: heat shock 70 kDa protein 4-like [K03283]
120665558: stromal 70 kDa heat shock-related protein [K03283]
120666519: heat shock 70 kDa protein 4-like [K03283]
120673074: heat shock 70 kDa protein [K03283]
120687600: heat shock 70 kDa protein 4-like [K03283]
120689764: heat shock cognate 70 kDa protein 2-like [K03283]
120690581: heat shock cognate 70 kDa protein-like [K03283]
120691359: heat shock cognate 70 kDa protein-like [K03283]
120697024: stromal 70 kDa heat shock-related protein [K03283]
120698448: heat shock 70 kDa protein 4 [K03283]
120698782: stromal 70 kDa heat shock-related protein [K03283]
120699844: heat shock 70 kDa protein 4-like [K03283]
120708611: heat shock 70 kDa protein-like [K03283]
120643373: clathrin heavy chain 1-like [K04646]
120685477: clathrin heavy chain 1 [K04646]
120696496: clathrin heavy chain 1-like [K04646]
120644694: actin-related protein 2/3 complex subunit 5A-like [K05754]
120642454: actin-related protein 2/3 complex subunit 2B-like isoform X1 [K05758]
120673190: actin-related protein 2/3 complex subunit 2A-like [K05758]
120650937: ras-related protein RABF1-like [K07887]
120691454: ras-related protein RABF1-like [K07887]
120649284: ras-related protein RABE1c-like [K07901]
120658052: ras-related protein RABE1c [K07901]
120659632: ras-related protein RABE1e-like [K07901]
120665132: ras-related protein RABE1d-like [K07901]
120665235: ras-related protein RABE1c-like isoform X1 [K07901]
120666732: ras-related protein RABE1c-like [K07901]
120691659: ras-related protein RABE1c-like [K07901]
120698433: ras-related protein RABE1c-like [K07901]
120710252: ras-related protein RABE1c-like [K07901]
120670235: ras-related protein RIC2 [K07904]
120688058: ras-related protein Rab11C-like isoform X1 [K07904]
120697158: ras-related protein RABA2a-like [K07904]
120697836: ras-related protein RABA1f-like [K07904]
120639657: ADP-ribosylation factor-like [K07937]
120649048: ADP-ribosylation factor 1-like [K07937]
120651508: ADP-ribosylation factor-like [K07937]
120654541: ADP-ribosylation factor 1-like 2 [K07937]
120675840: ADP-ribosylation factor 1 [K07937]
120666661: AP-2 complex subunit sigma isoform X1 [K11827]
120666665: AP-2 complex subunit sigma [K11827]
120685721: AP-2 complex subunit sigma-like [K11827]
120673269: AMSH-like ubiquitin thioesterase 2 isoform X1 [K11866; EC 3.4.19.12]
120673549: AMSH-like ubiquitin thioesterase 3 [K11866; EC 3.4.19.12]
120674402: AMSH-like ubiquitin thioesterase 3 [K11866; EC 3.4.19.12]
120674478: AMSH-like ubiquitin thioesterase 3 [K11866; EC 3.4.19.12]
120705946: AMSH-like ubiquitin thioesterase 1 [K11866; EC 3.4.19.12]
120706838: AMSH-like ubiquitin thioesterase 3 [K11866; EC 3.4.19.12]
120707021: AMSH-like ubiquitin thioesterase 3 [K11866; EC 3.4.19.12]
120710070: AMSH-like ubiquitin thioesterase 2 isoform X1 [K11866; EC 3.4.19.12]
120647320: protein ELC-like [K12183]
120697030: protein ELC-like [K12183]
120708275: ESCRT-I complex subunit VPS28 [K12184]
120647058: vacuolar protein-sorting-associated protein 37 homolog 1-like [K12185]
120710050: vacuolar protein sorting-associated protein 25-like [K12189]
120645299: vacuolar protein sorting-associated protein 2 homolog 1-like [K12191]
120687997: vacuolar protein sorting-associated protein 2 homolog 3-like [K12192]
120687863: vacuolar protein sorting-associated protein 24 homolog 1-like [K12193]
120687978: vacuolar-sorting protein BRO1-like [K12200]
120669778: vacuolar protein sorting-associated protein 45 homolog [K12479]
120654698: EH domain-containing protein 1-like [K12483]
120656487: EH domain-containing protein 1-like [K12483]
120704290: EH domain-containing protein 1-like [K12483]
120657075: ADP-ribosylation factor GTPase-activating protein AGD12-like [K12486]
120669711: ADP-ribosylation factor GTPase-activating protein AGD12-like isoform X1 [K12486]
120673564: probable ADP-ribosylation factor GTPase-activating protein AGD11 [K12486]
120703888: ADP-ribosylation factor GTPase-activating protein AGD12-like isoform X1 [K12486]
120678407: ADP-ribosylation factor GTPase-activating protein AGD3-like isoform X1 [K12489]
120713021: ADP-ribosylation factor GTPase-activating protein AGD3-like [K12489]
120649057: probable ADP-ribosylation factor GTPase-activating protein AGD9 [K12493]
120687406: probable ADP-ribosylation factor GTPase-activating protein AGD9 [K12493]
120646667: brefeldin A-inhibited guanine nucleotide-exchange protein 2-like [K18442]
120690787: ARF guanine-nucleotide exchange factor GNOM-like [K18443]
120656317: actin-related protein 3 [K18584]
120646691: protein EARLY-RESPONSIVE TO DEHYDRATION 7, chloroplastic-like [K19366]
120690657: protein EARLY-RESPONSIVE TO DEHYDRATION 7, chloroplastic-like [K19366]

This pathway is Endocytosis - Panicum virgatum (switchgrass).
KEGG pathway pvir04144
Class: Cellular Processes > Transport and catabolism
